Pectin degradation in Rosellinia necatrix

Class: Glycan metabolism. Proteins placed by automatic annotation (unreviewed entries).

Sub-pathway: 2-dehydro-3-deoxy-D-gluconate from pectin
Step 1 of 5: pectinesterase (EC 3.1.1.11). Genes: SAMD00023353_4500350 (A0A1W2TPX4)
  [(1->4)-alpha-D-galacturonosyl methyl ester](n) + n H2O = [(1->4)-alpha-D-galacturonosyl](n) + n methanol + n H(+) [RHEA:22380]

Not placed at a step:
Other members. Genes: SAMD00023353_2301020 (A0A1W2TGE1), SAMD00023353_8400310 (A0A1W2TW87)
